# Vitamin B6 metabolism - Hymenobacter jejuensis
KEGG pathway hyj00750
Organism: Hymenobacter jejuensis (Prokaryotes > Bacteria > Bacteroidota > Hymenobacter)
Projected from a reference pathway through KEGG orthologs, so not all of it need apply to this organism.
Class: Metabolism > Metabolism of cofactors and vitamins

[Reactions]
* 2-Oxo-3-hydroxy-4-phosphobutanoate <=> O-Phospho-4-hydroxy-L-threonine. O-Phospho-4-hydroxy-L-threonine + 2-Oxoglutarate <=> 2-Oxo-3-hydroxy-4-phosphobutanoate + L-Glutamate (R05085, EC 2.6.1.52). Catalysed by phosphoserine aminotransferase: FHG12_19935.
* 3-Amino-2-oxopropyl phosphate => Pyridoxine phosphate. 3-Amino-2-oxopropyl phosphate + 1-Deoxy-D-xylulose 5-phosphate <=> Pyridoxine phosphate + Orthophosphate + 2 H2O (R05838, EC 2.6.99.2). Catalysed by pyridoxine 5-phosphate synthase: FHG12_06340.
* Pyridoxine phosphate => Pyridoxal phosphate. Pyridoxine phosphate + Oxygen <=> Hydrogen peroxide + Pyridoxal phosphate (R00278, EC 1.4.3.5). Catalysed by pyridoxamine 5'-phosphate oxidase: pdxH (FHG12_18420).
* O-Phospho-4-hydroxy-L-threonine => 4-Hydroxy-L-threonine. O-Phospho-4-hydroxy-L-threonine + H2O <=> 4-Hydroxy-L-threonine + Orthophosphate (R05086, EC 4.2.3.1). Catalysed by threonine synthase: thrC (FHG12_08665), FHG12_04590.
* Pyridoxine <=> Pyridoxal. Pyridoxine + NADP+ <=> Pyridoxal + NADPH + H+ (R01708, EC 1.1.1.65). Catalysed by pyridoxine 4-dehydrogenase: FHG12_19235.
* Pyridoxine <=> Pyridoxal. Pyridoxine + Oxygen <=> Pyridoxal + Hydrogen peroxide (R01711, EC 1.4.3.5). Catalysed by pyridoxamine 5'-phosphate oxidase: pdxH.
* Pyridoxamine phosphate => Pyridoxal phosphate. Pyridoxamine phosphate + H2O + Oxygen <=> Pyridoxal phosphate + Ammonia + Hydrogen peroxide (R00277, EC 1.4.3.5). Catalysed by pyridoxamine 5'-phosphate oxidase: pdxH.
* Pyridoxamine <=> Pyridoxal. Pyridoxamine + H2O + Oxygen <=> Pyridoxal + Ammonia + Hydrogen peroxide (R01710, EC 1.4.3.5). Catalysed by pyridoxamine 5'-phosphate oxidase: pdxH.
